# Amino acid metabolism

Organism: Eragrostis curvula
Source: MapMan bin assignment (PLAZA 5.0)

Amino acid metabolism > biosynthesis (227):
EJB05_03165, EJB05_17642, EJB05_48753, EJB05_41003, EJB05_28047, EJB05_07962, EJB05_30432, EJB05_52236, EJB05_20038, EJB05_06930, EJB05_29628, EJB05_42452, EJB05_07684, EJB05_50096, EJB05_29936, EJB05_49736, EJB05_04847, EJB05_21859, EJB05_55377, EJB05_40269, EJB05_43715, EJB05_39842, EJB05_03544, EJB05_03610, EJB05_05762,
EJB05_16883, EJB05_48850, EJB05_54649, EJB05_08114, EJB05_22630, EJB05_22801, EJB05_05356, EJB05_00530, EJB05_34120, EJB05_56563, EJB05_50507, EJB05_20510, EJB05_07409, EJB05_55026, EJB05_18819, EJB05_45791, EJB05_20891, EJB05_30347, EJB05_21797, EJB05_53671, EJB05_16000, EJB05_05962, EJB05_51048, EJB05_03573, EJB05_19706,
EJB05_12274, EJB05_55428, EJB05_18297, EJB05_22625, EJB05_04038, EJB05_19700, EJB05_50884, EJB05_23350, EJB05_24608, EJB05_01319, EJB05_28346, EJB05_43530, EJB05_50649, EJB05_53212, EJB05_18262, EJB05_48614, EJB05_03154, EJB05_36400, EJB05_40997, EJB05_25398, EJB05_10384, EJB05_15415, EJB05_11149, EJB05_23662, EJB05_40992,
EJB05_35005, EJB05_22556, EJB05_55457, EJB05_01031, EJB05_48631, EJB05_37780, EJB05_29981, EJB05_35440, EJB05_07304, EJB05_16750, EJB05_00064, EJB05_04387, EJB05_00957, EJB05_02198, EJB05_02937, EJB05_32197, EJB05_16793, EJB05_07294, EJB05_22626, EJB05_41795, EJB05_22629, EJB05_04024, EJB05_30160, EJB05_04858, EJB05_46712,
EJB05_22335, EJB05_57113, EJB05_07941, EJB05_22327, EJB05_54820, EJB05_07448, EJB05_07520, EJB05_48879, EJB05_46450, EJB05_27947, EJB05_41006, EJB05_28893, EJB05_56280, EJB05_11531, EJB05_18375, EJB05_19073, EJB05_06364, EJB05_05661, EJB05_25202, EJB05_00474, EJB05_36444, EJB05_41017, EJB05_17330, EJB05_09924, EJB05_56918,
EJB05_28889, EJB05_39926, EJB05_37770, EJB05_44763, EJB05_20513, EJB05_07366, EJB05_11217, EJB05_16298, EJB05_32246, EJB05_40084, EJB05_44564, EJB05_26385, EJB05_37558, EJB05_03545, EJB05_16448, EJB05_03572, EJB05_35818, EJB05_19571, EJB05_38469, EJB05_06322, EJB05_19662, EJB05_04346, EJB05_28347, EJB05_03294, EJB05_08183,
EJB05_47637, EJB05_18449, EJB05_39424, EJB05_45330, EJB05_00202, EJB05_01658, EJB05_20509, EJB05_05342, EJB05_03574, EJB05_03575, EJB05_06371, EJB05_07065, EJB05_39925, EJB05_19743, EJB05_57296, EJB05_45320, EJB05_36582, EJB05_06407, EJB05_51337, EJB05_30055, EJB05_30431, EJB05_38302, EJB05_42416, EJB05_34127, EJB05_21819,
EJB05_01491, EJB05_20827, EJB05_15457, EJB05_01014, EJB05_32048, EJB05_51828, EJB05_23480, EJB05_46449, EJB05_07247, EJB05_06330, EJB05_10887, EJB05_48399, EJB05_03748, EJB05_00289, EJB05_06977, EJB05_19756, EJB05_46690, EJB05_18279, EJB05_37119, EJB05_18759, EJB05_36928, EJB05_36908, EJB05_49858, EJB05_07114, EJB05_11247,
EJB05_50648, EJB05_32053, EJB05_28892, EJB05_36910, EJB05_52170, EJB05_28583, EJB05_00853, EJB05_05440, EJB05_40083, EJB05_43496, EJB05_41151, EJB05_09934, EJB05_02952, EJB05_27948, EJB05_23697, EJB05_34516, EJB05_40810, EJB05_04823, EJB05_01948, EJB05_37593, EJB05_05462, EJB05_00074, EJB05_16781, EJB05_38399, EJB05_51450,
EJB05_07861, EJB05_45820

Amino acid metabolism > degradation (107):
EJB05_54138, EJB05_22074, EJB05_39058, EJB05_21239, EJB05_36649, EJB05_21209, EJB05_15117, EJB05_21213, EJB05_09869, EJB05_17512, EJB05_02821, EJB05_09698, EJB05_54140, EJB05_39305, EJB05_43546, EJB05_23727, EJB05_52023, EJB05_46911, EJB05_02172, EJB05_55159, EJB05_09866, EJB05_30960, EJB05_23461, EJB05_15537, EJB05_02512,
EJB05_24096, EJB05_39026, EJB05_52921, EJB05_38727, EJB05_23480, EJB05_24491, EJB05_02828, EJB05_24474, EJB05_50840, EJB05_20414, EJB05_54398, EJB05_47425, EJB05_28197, EJB05_23697, EJB05_53224, EJB05_38945, EJB05_16040, EJB05_07448, EJB05_28021, EJB05_23716, EJB05_36863, EJB05_26235, EJB05_43213, EJB05_29658, EJB05_46912,
EJB05_30689, EJB05_28538, EJB05_20534, EJB05_50819, EJB05_23273, EJB05_09889, EJB05_00462, EJB05_44705, EJB05_33474, EJB05_31172, EJB05_49010, EJB05_24544, EJB05_09867, EJB05_37853, EJB05_00494, EJB05_24048, EJB05_30790, EJB05_36509, EJB05_12932, EJB05_54080, EJB05_30957, EJB05_09887, EJB05_02143, EJB05_46628, EJB05_23449,
EJB05_04896, EJB05_27245, EJB05_45686, EJB05_46997, EJB05_55154, EJB05_42471, EJB05_32352, EJB05_12915, EJB05_46896, EJB05_50005, EJB05_03382, EJB05_24449, EJB05_23272, EJB05_15175, EJB05_20533, EJB05_09888, EJB05_15538, EJB05_38399, EJB05_39053, EJB05_00482, EJB05_02140, EJB05_21223, EJB05_46609, EJB05_23475, EJB05_03398,
EJB05_24703, EJB05_38726, EJB05_24095, EJB05_27243, EJB05_54084, EJB05_41954, EJB05_02670

Amino acid metabolism > amino acid racemization (4):
EJB05_32295 EJB05_32299 EJB05_38440 EJB05_49310

Identifier: 4
Child terms with annotated genes: Amino acid metabolism > biosynthesis (227); Amino acid metabolism > degradation (107); Amino acid metabolism > amino acid racemization (4)
